Organism: Dankookia rubra. Proteins placed by automatic annotation (unreviewed entries).

Sub-pathway: heme A from heme O
Step 1 of 1: heme a synthase (EC 1.17.99.9). Genes: ctaA (E2C06_12905, A0A4R5QH70)
  Fe(II)-heme o + 2 A + H2O = Fe(II)-heme a + 2 AH2 [RHEA:63388]

Pathway: heme A biosynthesis (porphyrin-containing compound metabolism) in Dankookia rubra.
